A KEGG organism pathway
Organism: Ectothiorhodospira sp. BSL-9 (Prokaryotes > Bacteria > other Gammaproteobacteria > Ectothiorhodospira)
Genes are placed on KEGG's reference pathway by orthology. The organism may not use every step.

Reaction sequence 1
Step 1: UDP-glucose => UDP-glucuronate. UDP-glucose + H2O + 2 NAD+ <=> UDP-glucuronate + 2 NADH + 2 H+ (R00286, EC 1.1.1.22). Catalysed by UDPglucose 6-dehydrogenase: ECTOBSL9_1593.
Step 2: UDP-glucuronate <=> UDP-D-galacturonate (R01385, EC 5.1.3.6). Catalysed by UDP-glucuronate 4-epimerase: ECTOBSL9_3076.

Compounds on the reference map, across all species
Pyruvate; 2-Oxoglutarate; UDP-glucose; Ascorbate; GDP-mannose; myo-Inositol; UDP-glucuronate; D-Glucuronate; D-Arabinose; D-Xylulose 5-phosphate; L-Arabinose; D-Galacturonate; 2,5-Dioxopentanoate; L-Arabinonate; D-Tagaturonate; UDP-D-galacturonate; 3-Dehydro-L-gulonate; D-Arabinono-1,4-lactone; 5-Dehydro-4-deoxy-D-glucarate; 2-Dehydro-3-deoxy-L-arabinonate; L-Gulonate; D-Glucarate; D-Arabinonate; D-Galactarate; L-Gulono-1,4-lactone; Monodehydroascorbate; L-Ribulose 5-phosphate; L-Arabinono-1,4-lactone; L-Galactono-1,4-lactone; 2-Hydroxy-3-oxopropanoate; Threonate; L-Galactose; GDP-L-galactose; D-Glucuronolactone; beta-D-Glucuronoside; 3-Dehydro-L-threonate; L-xylo-Hexulonolactone; L-Xylulose 5-phosphate; 2-Dehydro-3-deoxy-D-xylonate; 2-Dehydro-3-deoxy-D-glucarate; 1-Phospho-alpha-D-galacturonate; (4R,5S)-4,5,6-Trihydroxy-2,3-dioxohexanoate; D-Glucuronate 1-phosphate; L-Xylonate; L-Lyxonate; Dehydroascorbate; Dehydro-D-arabinono-1,4-lactone; 3-Dehydro-L-gulonate 6-phosphate; L-Gulose; L-Gulose 1-phosphate; GDP-L-gulose; beta-L-Galactose 1-phosphate; L-Galactonate; L-Ascorbate 6-phosphate; D-Galactaro-1,5-lactone; D-Galactaro-1,4-lactone; L-Galactono-1,5-lactone

The pathway described above: Ascorbate and aldarate metabolism - Ectothiorhodospira sp. BSL-9
KEGG pathway ebs00053
Class: Metabolism > Carbohydrate metabolism

Modules complete in this genome
* UDP-GlcA/GalA biosynthesis, UDP-Glc => UDP-GlcA => UDP-GalA (M00999)

Related pathways
* Citrate cycle (TCA cycle); Pentose and glucuronate interconversions; Fructose and mannose metabolism; Amino sugar and nucleotide sugar metabolism; Glyoxylate and dicarboxylate metabolism
